Organism: Prunus mume
Source: PlantRegMap
Method: promoter motif matches that lie in conserved elements or pass the FunTFBS conservation filter

Targets with a functional binding site (FunTFBS) (10):
LOC103321411 LOC103322231 LOC103332567 LOC103333839 LOC103336079 LOC103339474 LOC103340549 LOC103342652 LOC103343935 LOC107880935

Targets with a motif in a conserved element (76):
LOC103332788 LOC103338900 LOC103322718 LOC103319523 LOC103322013 LOC103331242 LOC107881244 LOC103333662 LOC103323408 LOC103336680 LOC103330086 LOC103323483 LOC103319158 LOC103318678 LOC103334019 LOC103329415 LOC103341429 LOC103323279 LOC103340532 LOC103320573 LOC103339549 LOC103326380 LOC103334748 LOC103329176 LOC103324899
LOC103327303 LOC103319037 LOC103320736 LOC103337741 LOC103321265 LOC103319493 LOC103337492 LOC103325014 LOC103321302 LOC103337200 LOC107880524 LOC103338718 LOC103333383 LOC103321009 LOC103339154 LOC103329672 LOC103319284 LOC103334317 LOC103324213 LOC103342529 LOC103330296 LOC103339007 LOC103336234 LOC103321799 LOC103333600
LOC103334911 LOC103321786 LOC103335501 LOC103343069 LOC103321451 LOC103318649 LOC103330550 LOC103330297 LOC103325225 LOC103320173 LOC103331089 LOC103337782 LOC103322486 LOC103339972 LOC103330705 LOC103331386 LOC103332868 LOC103341184 LOC103331357 LOC103338572 LOC103321892 LOC103340574 LOC103333012 LOC103318642 LOC103328344
LOC107881983

Regulon: LOC103326638 targets
Product: putative WRKY transcription factor 20
